7-cyano-7-deazaguanine biosynthesis in Halomicrobium zhouii

Class: Purine metabolism. Proteins placed by automatic annotation (unreviewed entries).

Member: 7-carboxy-7-deazaguanine synthase (EC 4.3.99.3). Genes: queE (SAMN05216559_1731, A0A1I6L0A1)
  6-carboxy-5,6,7,8-tetrahydropterin + H(+) = 7-carboxy-7-carbaguanine + NH4(+) [RHEA:27974]
Member: 7-cyano-7-deazaguanine synthase (EC 6.3.4.20). Genes: queC (SAMN05216559_1733, A0A1I6L0Z6)
  7-carboxy-7-carbaguanine + NH4(+) + 2 ATP = 7-cyano-7-carbaguanine + 2 AMP + 2 diphosphate + 2 H(+) [RHEA:27982]
